Glycerol degradation via glycerol kinase pathway in Janibacter indicus

Class: Polyol metabolism. Proteins placed by automatic annotation (unreviewed entries).

Sub-pathway: sn-glycerol 3-phosphate from glycerol
Step 1 of 1: glycerol kinase (EC 2.7.1.30). Genes: glpK (ASJ30_09880, A0A1L3MHQ5)
  glycerol + ATP = sn-glycerol 3-phosphate + ADP + H(+) [RHEA:21644]
